Spermidine biosynthesis

Organism: Fraxinus excelsior (European ash)
Source: Plant Reactome R-FEX-1119343; GO: spermidine biosynthetic process (GO:0008295)

Inferred computationally, by protein orthology, from the curated rice pathway; names of forms and residue numbers follow that pathway's proteins.

Part of: Amine and polyamine biosynthesis

Steps in order:

1. Adenosylmethionine decarboxylase
AdoMet → CO2 + dc-AdoMet
Location: cytosol
Catalysed by: FRAEX38873_v2_000314920, adenosylmethionine decarboxylase activity (EC 4.1.1.50)
Where:
  AdoMet = S-adenosyl-L-methionine zwitterion
  dc-AdoMet = S-adenosylmethioninaminium
Followed by: step 2
Leads on, in another pathway, to: Spermine synthase (in Spermine biosynthesis)

2. Spermidine synthase
Putrescine + dc-AdoMet → MTAD + SPM
Location: cytosol
Catalysed by: Homologues of spermidine synthase (LOC_OS06G33710.1), spermidine synthase activity (EC 2.5.1.16)
Where:
  Putrescine = 1,4-butanediammonium
  MTAD = 5'-S-methyl-5'-thioadenosine
  SPM = spermidine(3+)
  Homologues of spermidine synthase (LOC_OS06G33710.1) = any of FRAEX38873_v2_000192300, FRAEX38873_v2_000069570
Follows, from another pathway: N-carbamoylputrescine amidase (in Putrescine biosynthesis II)

Members (3): FRAEX38873_v2_000069570, FRAEX38873_v2_000192300, FRAEX38873_v2_000314920